Protein neddylation in Aspergillus luchuensis

Class: Protein modification. Proteins placed by automatic annotation (unreviewed entries).

Other members. Genes: AKAW2_21167A (A0A7R7WUB3), AKAW2_80049A (A0A7R7X6Y9)
